Coenzyme F420 biosynthesis in Halosaccharopolyspora lacisalsi

Class: Cofactor biosynthesis. Proteins placed by automatic annotation (unreviewed entries).

Member: phosphoenolpyruvate guanylyltransferase (EC 2.7.7.105). Genes: fbiD (FHX42_000526, A0A839DUX3)
  phosphoenolpyruvate + GTP + H(+) = enolpyruvoyl-2-diphospho-5'-guanosine + diphosphate [RHEA:30519]
